Organism: Lonicera japonica
Source: MapMan bin assignment (PLAZA 5.0)

Genes assigned to this bin (1):
- Lj1A186T33

MapMan bin: Protein biosynthesis > ribosome biogenesis > small ribosomal subunit (SSU) > SSU processome > pre-40S ribosomal subunit nuclear assembly > assembly factor (FAP7)
Identifier: 17.1.3.2.1.15
Parent bin: Protein biosynthesis > ribosome biogenesis > small ribosomal subunit (SSU) > SSU processome > pre-40S ribosomal subunit nuclear assembly
